Organism: Geodermatophilus obscurus DSM 43160, genome GCF_000025345.1 (Actinomycetota); 3 of 18 orthologous groups of one pathway present.

- VirB4, Type IV secretion system ATPase VirB4 (COG3451): GOBS_RS03450 (WP_243697633.1, 491 aa)
- VirD4, Type IV secretion/DNA transfer system ATPase VirD4/TraG/TraD (COG3505): GOBS_RS03460 (WP_012946907.1, 636 aa)
- TraF, Type IV secretion/DNA transfer system protease TraF (COG4959): GOBS_RS05520 (WP_012947311.1, 207 aa)
Not found in this genome: VirB1 (COG6031), VirB2 (COG3838), VirB3 (COG3702), VirB5 (COG6032), VirB6 (COG3704), VirB7 (COG6033), VirB8 (COG3736), VirB9 (COG3504), VirB10 (COG2948), VirB11 (COG0630), VirD2 (COG3843), VirJ (COG3946), TrbD (COG5268), TrbF (COG3701), TrbL (COG3846)

Pathway or system: Type IV secretion system.
